EMBL GEMs Giesbergeria anulus ATCC 35958: Membrane Lipid Metabolism
Organism: Giesbergeria anulus ATCC 35958
54 reactions and 30 genes.
The model file names no subsystems; reactions are grouped by the subsystem or pathway that their identifiers have in BiGG, VMH, KEGG or MetaCyc, so a group may be only a fragment of its pathway.

1. Acyl-CoA dehydrogenase (butanoyl-CoA) (ACOAD1f), EC 1.3.99.3
   Butanoyl-CoA + Flavin adenine dinucleotide oxidized <=> Crotonoyl-CoA + Flavin adenine dinucleotide reduced  (cytosol)
   Genes: WP_091452270.1 or WP_091452973.1 or WP_091458508.1 or WP_091459236.1 or WP_091459238.1

2. 3-hydroxyacyl-CoA dehydratase (3-hydroxybutanoyl-CoA) (ECOAH1), EC 4.2.1.55
   (S)-3-Hydroxybutanoyl-CoA <=> Crotonoyl-CoA + H2O  (cytosol)
   Genes: WP_091452382.1 or WP_091458575.1 or WP_091458787.1 or WP_091459232.1

3. Acyl-CoA dehydrogenase (hexanoyl-CoA) (ACOAD2f), EC 1.3.99.3
   Flavin adenine dinucleotide oxidized + Hexanoyl-CoA (n-C6:0CoA) <=> Flavin adenine dinucleotide reduced + Trans-Hex-2-enoyl-CoA  (cytosol)
   Genes: WP_091452270.1 or WP_091452973.1 or WP_091458508.1 or WP_091459236.1 or WP_091459238.1

4. 3-hydroxyacyl-CoA dehydratase (3-hydroxyhexanoyl-CoA) (ECOAH2), EC 4.2.1.74
   (S)-3-Hydroxyhexanoyl-CoA <=> H2O + Trans-Hex-2-enoyl-CoA  (cytosol)
   Genes: WP_091452382.1 or WP_091458575.1 or WP_091458787.1

5. Acyl-CoA dehydrogenase (octanoyl-CoA) (ACOAD3f), EC 1.3.99.3
   Flavin adenine dinucleotide oxidized + Octanoyl-CoA (n-C8:0CoA) <=> Flavin adenine dinucleotide reduced + Trans-Oct-2-enoyl-CoA  (cytosol)
   Genes: WP_091452270.1 or WP_091452973.1 or WP_091459236.1 or WP_091459238.1

6. 3-hydroxyacyl-CoA dehydratase (3-hydroxyoctanoyl-CoA) (ECOAH3), EC 4.2.1.74
   (S)-3-Hydroxyoctanoyl-CoA <=> H2O + Trans-Oct-2-enoyl-CoA  (cytosol)
   Genes: WP_091452382.1 or WP_091458575.1 or WP_091458787.1

7. Acyl-CoA dehydrogenase (dodecanoyl-CoA) (ACOAD5f), EC 1.3.99.3
   Dodecanoyl-CoA (n-C12:0CoA) + Flavin adenine dinucleotide oxidized => Trans-Dodec-2-enoyl-CoA + Flavin adenine dinucleotide reduced  (cytosol)
   Genes: WP_091452270.1 or WP_091452973.1 or WP_091459236.1 or WP_091459238.1

8. 3-hydroxyacyl-CoA dehydratase (3-hydroxydodecanoyl-CoA) (ECOAH5), EC 4.2.1.74
   (S)-3-Hydroxydodecanoyl-CoA <=> Trans-Dodec-2-enoyl-CoA + H2O  (cytosol)
   Genes: WP_091458575.1 or WP_091458787.1

9. Acyl-CoA dehydrogenase (tetradecanoyl-CoA) (ACOAD6f), EC 1.3.99.3
   Flavin adenine dinucleotide oxidized + Tetradecanoyl-CoA (n-C14:0CoA) <=> Flavin adenine dinucleotide reduced + Trans-Tetradec-2-enoyl-CoA  (cytosol)
   Genes: WP_091452270.1 or WP_091452973.1 or WP_091459236.1 or WP_091459238.1

10. 3-cis-2-trans-enoyl-CoA isomerase (CTECOAI6), EC 5.3.3.8
   Tetradecenoyl-CoA (n-C14:1CoA) <=> Trans-Tetradec-2-enoyl-CoA  (cytosol)
   Genes: WP_091454436.1 or WP_091458787.1

11. 3-hydroxyacyl-CoA dehydratase (3-hydroxytetradecanoyl-CoA) (ECOAH6), EC 4.2.1.74
   (S)-3-Hydroxytetradecanoyl-CoA <=> H2O + Trans-Tetradec-2-enoyl-CoA  (cytosol)
   Genes: WP_091452382.1 or WP_091458575.1 or WP_091458787.1

12. Acyl-CoA dehydrogenase (octadecanoyl-CoA) (ACOAD8f)
   Flavin adenine dinucleotide oxidized + Stearoyl-CoA (n-C18:0CoA) <=> Flavin adenine dinucleotide reduced + Trans-Octadec-2-enoyl-CoA  (cytosol)
   Genes: WP_091452270.1 or WP_091452973.1 or WP_091459236.1 or WP_091459238.1

13. 3-cis-2-trans-enoyl-CoA isomerase (CTECOAI8), EC 5.3.3.8
   Octadecenoyl-CoA (n-C18:1CoA) <=> Trans-Octadec-2-enoyl-CoA  (cytosol)
   Genes: WP_091454436.1 or WP_091458787.1

14. 3-hydroxyacyl-CoA dehydratase (3-hydroxyoctadecanoyl-CoA) (ECOAH8), EC 4.2.1.134
   (S)-3-Hydroxyoctadecanoyl-CoA <=> H2O + Trans-Octadec-2-enoyl-CoA  (cytosol)
   Genes: WP_091458787.1

15. 3-cis-2-trans-enoyl-CoA isomerase (CTECOAI7), EC 5.3.3.8
   Hexadecenoyl-CoA (n-C16:1CoA) <=> Trans-Hexadec-2-enoyl-CoA  (cytosol)
   Genes: WP_091454436.1 or WP_091458787.1

16. Acyl-CoA dehydrogenase (hexadecanoyl-CoA) (ACOAD7f), EC 1.3.99.3
   Flavin adenine dinucleotide oxidized + Palmitoyl-CoA (n-C16:0CoA) <=> Flavin adenine dinucleotide reduced + Trans-Hexadec-2-enoyl-CoA  (cytosol)
   Genes: WP_091452270.1 or WP_091452973.1 or WP_091459236.1 or WP_091459238.1

17. 3-hydroxyacyl-CoA dehydratase (3-hydroxyhexadecanoyl-CoA) (ECOAH7), EC 4.2.1.74
   (S)-3-Hydroxyhexadecanoyl-CoA <=> H2O + Trans-Hexadec-2-enoyl-CoA  (cytosol)
   Genes: WP_091452382.1 or WP_091458575.1 or WP_091458787.1

18. Acetyl-CoA C-acetyltransferase (ACACT1r), EC 2.3.1.9
   2 Acetyl-CoA <=> Acetoacetyl-CoA + Coenzyme A  (cytosol)
   Genes: WP_091451798.1 or WP_091453042.1 or WP_091455989.1 or WP_091459234.1

19. 3-hydroxyacyl-CoA dehydrogenase (acetoacetyl-CoA) (HACD1), EC 1.1.1.35
   Acetoacetyl-CoA + H+ + Nicotinamide adenine dinucleotide - reduced <=> (S)-3-Hydroxybutanoyl-CoA + Nicotinamide adenine dinucleotide  (cytosol)
   Genes: WP_091457121.1

20. 3-hydroxyacyl-CoA dehydrogenase (acetoacetyl-CoA) (HACD1i), EC 1.1.1.35
   (S)-3-Hydroxybutanoyl-CoA + Nicotinamide adenine dinucleotide => Acetoacetyl-CoA + H+ + Nicotinamide adenine dinucleotide - reduced  (cytosol)
   Genes: WP_091453347.1 or WP_091454436.1 or WP_091459232.1

21. 3-ketoacyl-CoA thiolase (KAT1), EC 2.3.1.9
   Acetoacetyl-CoA + Coenzyme A => 2 Acetyl-CoA  (cytosol)
   Genes: WP_091458506.1

22. Acetyl-CoA C-acyltransferase (butanoyl-CoA) (r) (ACACT2r), EC 2.3.1.9
   Acetyl-CoA + Butanoyl-CoA <=> 3-Oxohexanoyl-CoA + Coenzyme A  (cytosol)
   Genes: WP_091451798.1 or WP_091453042.1

23. 3-hydroxyacyl-CoA dehydrogenase (3-oxohexanoyl-CoA) (HACD2), EC 1.1.1.35
   3-Oxohexanoyl-CoA + H+ + Nicotinamide adenine dinucleotide - reduced <=> (S)-3-Hydroxyhexanoyl-CoA + Nicotinamide adenine dinucleotide  (cytosol)
   Genes: WP_091457121.1

24. 3-hydroxyacyl-CoA dehydrogenase (3-oxohexanoyl-CoA) (HACD2i), EC 1.1.1.35
   (S)-3-Hydroxyhexanoyl-CoA + Nicotinamide adenine dinucleotide => 3-Oxohexanoyl-CoA + H+ + Nicotinamide adenine dinucleotide - reduced  (cytosol)
   Genes: WP_091453347.1 or WP_091454436.1

25. Acetyl-CoA C-acyltransferase (hexanoyl-CoA) (r) (ACACT3r), EC 2.3.1.9
   Acetyl-CoA + Hexanoyl-CoA (n-C6:0CoA) <=> 3-Oxooctanoyl-CoA + Coenzyme A  (cytosol)
   Genes: WP_091453042.1

26. 3-hydroxyacyl-CoA dehydrogenase (3-oxooctanoyl-CoA) (HACD3), EC 1.1.1.35
   3-Oxooctanoyl-CoA + H+ + Nicotinamide adenine dinucleotide - reduced <=> (S)-3-Hydroxyoctanoyl-CoA + Nicotinamide adenine dinucleotide  (cytosol)
   Genes: WP_091457121.1

27. 3-hydroxyacyl-CoA dehydrogenase (3-oxooctanoyl-CoA) (HACD3i), EC 1.1.1.35
   (S)-3-Hydroxyoctanoyl-CoA + Nicotinamide adenine dinucleotide => 3-Oxooctanoyl-CoA + H+ + Nicotinamide adenine dinucleotide - reduced  (cytosol)
   Genes: WP_091453347.1 or WP_091454436.1

28. Acetyl-CoA C-acyltransferase (octanoyl-CoA) (r) (ACACT4r), EC 2.3.1.9
   Acetyl-CoA + Octanoyl-CoA (n-C8:0CoA) <=> 3-Oxodecanoyl-CoA + Coenzyme A  (cytosol)
   Genes: WP_091453042.1

29. 3-hydroxyacyl-CoA dehydrogenase (3-oxodecanoyl-CoA) (HACD4), EC 1.1.1.35
   3-Oxodecanoyl-CoA + H+ + Nicotinamide adenine dinucleotide - reduced <=> (S)-3-Hydroxydecanoyl-CoA + Nicotinamide adenine dinucleotide  (cytosol)
   Genes: WP_091457121.1

30. 3-hydroxyacyl-CoA dehydratase (3-hydroxydecanoyl-CoA) (ECOAH4), EC 4.2.1.74
   (S)-3-Hydroxydecanoyl-CoA <=> Trans-Dec-2-enoyl-CoA + H2O  (cytosol)
   Genes: WP_091452382.1 or WP_091458575.1 or WP_091458787.1

31. Acyl-CoA dehydrogenase (decanoyl-CoA) (ACOAD4f), EC 1.3.99.3
   Decanoyl-CoA (n-C10:0CoA) + Flavin adenine dinucleotide oxidized <=> Trans-Dec-2-enoyl-CoA + Flavin adenine dinucleotide reduced  (cytosol)
   Genes: WP_091452270.1 or WP_091452973.1 or WP_091459236.1 or WP_091459238.1

32. 3-hydroxyacyl-CoA dehydrogenase (3-oxodecanoyl-CoA) (HACD4i), EC 1.1.1.35
   (S)-3-Hydroxydecanoyl-CoA + Nicotinamide adenine dinucleotide => 3-Oxodecanoyl-CoA + H+ + Nicotinamide adenine dinucleotide - reduced  (cytosol)
   Genes: WP_091453347.1 or WP_091454436.1

33. Acetyl-CoA C-acyltransferase (dodecanoyl-CoA) (r) (ACACT6r), EC 2.3.1.9
   Acetyl-CoA + Dodecanoyl-CoA (n-C12:0CoA) <=> 3-Oxotetradecanoyl-CoA + Coenzyme A  (cytosol)
   Genes: WP_091453042.1

34. 3-hydroxyacyl-CoA dehydrogenase (3-oxotetradecanoyl-CoA) (HACD6), EC 1.1.1.35
   3-Oxotetradecanoyl-CoA + H+ + Nicotinamide adenine dinucleotide - reduced <=> (S)-3-Hydroxytetradecanoyl-CoA + Nicotinamide adenine dinucleotide  (cytosol)
   Genes: WP_091457121.1

35. 3-hydroxyacyl-CoA dehydrogenase (3-oxotetradecanoyl-CoA) (HACD6i), EC 1.1.1.35
   (S)-3-Hydroxytetradecanoyl-CoA + Nicotinamide adenine dinucleotide => 3-Oxotetradecanoyl-CoA + H+ + Nicotinamide adenine dinucleotide - reduced  (cytosol)
   Genes: WP_091453347.1 or WP_091454436.1

36. Acetyl-CoA C-acyltransferase (tetradecanoyl-CoA) (r) (ACACT7r), EC 2.3.1.9
   Acetyl-CoA + Tetradecanoyl-CoA (n-C14:0CoA) <=> 3-Oxohexadecanoyl-CoA + Coenzyme A  (cytosol)
   Genes: WP_091453042.1

37. 3-hydroxyacyl-CoA dehydrogenase (3-oxohexadecanoyl-CoA) (HACD7), EC 1.1.1.35
   3-Oxohexadecanoyl-CoA + H+ + Nicotinamide adenine dinucleotide - reduced <=> (S)-3-Hydroxyhexadecanoyl-CoA + Nicotinamide adenine dinucleotide  (cytosol)
   Genes: WP_091457121.1

38. 3-hydroxyacyl-CoA dehydrogenase (3-oxohexadecanoyl-CoA) (HACD7i), EC 1.1.1.35
   (S)-3-Hydroxyhexadecanoyl-CoA + Nicotinamide adenine dinucleotide => 3-Oxohexadecanoyl-CoA + H+ + Nicotinamide adenine dinucleotide - reduced  (cytosol)
   Genes: WP_091453347.1 or WP_091454436.1

39. Acetyl-CoA acyltransferase (hexadecanoyl-CoA), (r) (ACACT8r)
   3-Oxooctadecanoyl-CoA + Coenzyme A <=> Acetyl-CoA + Palmitoyl-CoA (n-C16:0CoA)  (cytosol)

40. Acetyl-CoA carboxylase (ACCOAC), EC 6.4.1.2
   Acetyl-CoA + ATP + Bicarbonate => ADP + H+ + Malonyl-CoA + Phosphate  (cytosol)
   Genes: WP_091453944.1 and WP_091455757.1 and WP_091455953.1 and WP_091455956.1

41. Malonyl-CoA-ACP transacylase (MCOATA), EC 2.3.1.86
   Acyl carrier protein + Malonyl-CoA <=> Coenzyme A + Malonyl-[acyl-carrier protein]  (cytosol)
   Genes: WP_091453790.1 or (WP_091453790.1 and WP_091453797.1)

42. Fatty acid biosynthesis (n-C12:0) (C120SN)
   Acetoacetyl-ACP + 14 H+ + 4 Malonyl-[acyl-carrier protein] + 10 Nicotinamide adenine dinucleotide phosphate - reduced => 4 Acyl carrier protein + 4 CO2 + Dodecanoyl-ACP (n-C12:0ACP) + 5 H2O + 10 Nicotinamide adenine dinucleotide phosphate  (cytosol)
   Genes: (WP_091451833.1 and WP_091452443.1 and WP_091453793.1 and WP_091453801.1) or (WP_091451833.1 and WP_091453793.1 and WP_091453801.1 and WP_091458563.1)

43. Acetyl-CoA ACP transacylase (ACOATA), EC 2.3.1.86
   Acyl carrier protein + Acetyl-CoA <=> Acetyl-ACP + Coenzyme A  (cytosol)
   Genes: WP_091453787.1 or WP_091453801.1 or WP_091458561.1 or (WP_091453787.1 and WP_091453797.1)

44. Beta-ketoacyl-ACP synthase (KAS14), EC 2.3.1.86
   Acetyl-ACP + H+ + Malonyl-[acyl-carrier protein] => Acyl carrier protein + Acetoacetyl-ACP + CO2  (cytosol)
   Genes: WP_091453787.1 or WP_091453801.1 or WP_091458561.1

45. Fatty acid biosynthesis (n-C14:0) (C140SN)
   Acetoacetyl-ACP + 17 H+ + 5 Malonyl-[acyl-carrier protein] + 12 Nicotinamide adenine dinucleotide phosphate - reduced => 5 Acyl carrier protein + 5 CO2 + 6 H2O + Myristoyl-ACP (n-C14:0ACP) + 12 Nicotinamide adenine dinucleotide phosphate  (cytosol)
   Genes: (WP_091451833.1 and WP_091452443.1 and WP_091453793.1 and WP_091453801.1) or (WP_091451833.1 and WP_091453793.1 and WP_091453801.1 and WP_091458563.1)

46. Fatty acid biosynthesis (n-C16:0) (C160SN)
   Acetoacetyl-ACP + 20 H+ + 6 Malonyl-[acyl-carrier protein] + 14 Nicotinamide adenine dinucleotide phosphate - reduced => 6 Acyl carrier protein + 6 CO2 + 7 H2O + 14 Nicotinamide adenine dinucleotide phosphate + Palmitoyl-ACP (n-C16:0ACP)  (cytosol)
   Genes: (WP_091451833.1 and WP_091452443.1 and WP_091453793.1 and WP_091453801.1) or (WP_091451833.1 and WP_091453793.1 and WP_091453801.1 and WP_091458563.1)

47. 3-hydroxy-myristoyl-ACP synthesis (KAS16)
   Dodecanoyl-ACP (n-C12:0ACP) + 2 H+ + Malonyl-[acyl-carrier protein] + Nicotinamide adenine dinucleotide phosphate - reduced => (R)-3-Hydroxytetradecanoyl-[acyl-carrier protein] + Acyl carrier protein + CO2 + Nicotinamide adenine dinucleotide phosphate  (cytosol)
   Genes: WP_091453793.1 and WP_091453801.1

48. Beta-ketoacyl-ACP synthase (2) (KAS15), EC 2.3.1.180
   Acetyl-CoA + H+ + Malonyl-[acyl-carrier protein] => Acetoacetyl-ACP + CO2 + Coenzyme A  (cytosol)
   Genes: WP_091453787.1 or WP_091453801.1

49. Malonyl-ACP decarboxylase (MACPD), EC 4.1.1.87
   H+ + Malonyl-[acyl-carrier protein] => Acetyl-ACP + CO2  (cytosol)
   Genes: WP_091453787.1 or WP_091453801.1 or WP_091458561.1

50. Acetyl-CoA C-acyltransferase (decanoyl-CoA) (r) (ACACT5r), EC 2.3.1.9
   3-Oxododecanoyl-CoA + Coenzyme A => Acetyl-CoA + Decanoyl-CoA (n-C10:0CoA)  (cytosol)
   Genes: WP_091453042.1

51. 3-hydroxyacyl-CoA dehydrogenase (3-oxododecanoyl-CoA) (HACD5), EC 1.1.1.35
   3-Oxododecanoyl-CoA + H+ + Nicotinamide adenine dinucleotide - reduced <=> (S)-3-Hydroxydodecanoyl-CoA + Nicotinamide adenine dinucleotide  (cytosol)
   Genes: WP_091457121.1

52. 3-hydroxyacyl-CoA dehydrogenase (3-oxododecanoyl-CoA) (HACD5i), EC 1.1.1.35
   (S)-3-Hydroxydodecanoyl-CoA + Nicotinamide adenine dinucleotide => 3-Oxododecanoyl-CoA + H+ + Nicotinamide adenine dinucleotide - reduced  (cytosol)
   Genes: WP_091453347.1 or WP_091454436.1

53. 3-hydroxyacyl-CoA dehydrogenase (3-oxooctadecanoyl-CoA), peroxisomal (HACD8), EC 1.1.1.35
   3-Oxooctadecanoyl-CoA + H+ + Nicotinamide adenine dinucleotide - reduced <=> (S)-3-Hydroxyoctadecanoyl-CoA + Nicotinamide adenine dinucleotide  (cytosol)
   Genes: WP_091457121.1

54. 3-hydroxyacyl-CoA dehydrogenase (3-oxooctadecanoyl-CoA) (HACD8i), EC 1.1.1.35
   (S)-3-Hydroxyoctadecanoyl-CoA + Nicotinamide adenine dinucleotide => 3-Oxooctadecanoyl-CoA + H+ + Nicotinamide adenine dinucleotide - reduced  (cytosol)
   Genes: WP_091454436.1

Genes: WP_091451798.1, WP_091453042.1, WP_091455989.1, WP_091459234.1, WP_091453944.1, WP_091455757.1, WP_091455953.1, WP_091455956.1, WP_091452270.1, WP_091452973.1, WP_091458508.1, WP_091459236.1, WP_091459238.1, WP_091453787.1, WP_091453801.1, WP_091458561.1, WP_091453797.1, WP_091451833.1, WP_091452443.1, WP_091453793.1, WP_091458563.1, WP_091454436.1, WP_091458787.1, WP_091452382.1, WP_091458575.1, WP_091459232.1, WP_091457121.1, WP_091453347.1, WP_091458506.1, WP_091453790.1